Lipoprotein biosynthesis (diacylglyceryl transfer) in Halodesulfovibrio spirochaetisodalis

Class: Protein modification. Proteins placed by automatic annotation (unreviewed entries).

Member: phosphatidylglycerol--prolipoprotein diacylglyceryl transferase (EC 2.5.1.145). Genes: lgt (SP90_15885, A0A1B7X8X4)
  L-cysteinyl-[prolipoprotein] + a 1,2-diacyl-sn-glycero-3-phospho-(1'-sn-glycerol) = an S-1,2-diacyl-sn-glyceryl-L-cysteinyl-[prolipoprotein] + sn-glycerol 1-phosphate + H(+) [RHEA:56712]
